Organism: Oryza brachyantha
Source: MapMan bin assignment (PLAZA 5.0)

Heterodimer (3):
RBCS LOC102714067 LOC102721219

Assembly (14):
LOC102700177, LOC102704609, LOC102705634, LOC102707318, LOC102708151, LOC102709481, LOC102711098, LOC102716954, OB02G41660, OB03G10070, OB03G45160, OB06G21540, OB07G25020, OB10G26050

Regulation (6):
- LOC102703910 (ribulose bisphosphate carboxylase/oxygenase activase, chloroplastic)
- LOC102707534 (2-carboxy-D-arabinitol-1-phosphatase)
- OB10G13150
- OB11G28170
- OB09G16630
- OB03G32460

MapMan bin: Photosynthesis > calvin cycle > ribulose-1,5-bisphosphat carboxylase/oxygenase (RuBisCo) activity
Identifier: 1.2.1
Parent bin: Photosynthesis > calvin cycle
Child terms with annotated genes: Photosynthesis > calvin cycle > ribulose-1,5-bisphosphat carboxylase/oxygenase (RuBisCo) activity > RuBisCo heterodimer (3); Photosynthesis > calvin cycle > ribulose-1,5-bisphosphat carboxylase/oxygenase (RuBisCo) activity > RuBisCo assembly (14); Photosynthesis > calvin cycle > ribulose-1,5-bisphosphat carboxylase/oxygenase (RuBisCo) activity > RuBisCo regulation (6)
